Pathway: Histidine metabolism - Methyloprofundus sp. INp10_methR40d
KEGG pathway mein00340
Organism: Methyloprofundus sp. INp10_methR40d (Prokaryotes > Bacteria > other Gammaproteobacteria > Methyloprofundus)
The steps and any description are KEGG's general ones. This genome's genes are matched to them by orthology.
Class: Metabolism > Amino acid metabolism

## Histidine biosynthesis, PRPP => histidine (module M00026, complete in this genome)
1. 5-Phospho-alpha-D-ribose 1-diphosphate <=> 1-(5-Phospho-D-ribosyl)-ATP. 1-(5-Phospho-D-ribosyl)-ATP + Diphosphate <=> ATP + 5-Phospho-alpha-D-ribose 1-diphosphate (R01071, EC 2.4.2.17). Catalysed by ATP phosphoribosyltransferase: methR_P0766; ATP phosphoribosyltransferase regulatory subunit: methR_P0684.
2. 1-(5-Phospho-D-ribosyl)-ATP => Phosphoribosyl-AMP. 1-(5-Phospho-D-ribosyl)-ATP + H2O <=> Phosphoribosyl-AMP + Diphosphate (R04035, EC 3.6.1.31). Catalysed by phosphoribosyl-ATP pyrophosphohydrolase: methR_P3366.
3. Phosphoribosyl-AMP => 5-(5-Phospho-D-ribosylaminoformimino)-1-(5-phosphoribosyl)-imidazole-4-carboxamide. Phosphoribosyl-AMP + H2O <=> 5-(5-Phospho-D-ribosylaminoformimino)-1-(5-phosphoribosyl)-imidazole-4-carboxamide (R04037, EC 3.5.4.19). Catalysed by phosphoribosyl-AMP cyclohydrolase: methR_P3367.
4. 5-(5-Phospho-D-ribosylaminoformimino)-1-(5-phosphoribosyl)-imidazole-4-carboxamide <=> N-(5'-Phospho-D-1'-ribulosylformimino)-5-amino-1-(5''-phospho-D-ribosyl)-4-imidazolecarboxamide (R04640, EC 5.3.1.16). Catalysed by phosphoribosylformimino-5-aminoimidazole carboxamide ribotide isomerase: methR_P1409, methR_P3369.
5. N-(5'-Phospho-D-1'-ribulosylformimino)-5-amino-1-(5''-phospho-D-ribosyl)-4-imidazolecarboxamide => D-erythro-1-(Imidazol-4-yl)glycerol 3-phosphate. N-(5'-Phospho-D-1'-ribulosylformimino)-5-amino-1-(5''-phospho-D-ribosyl)-4-imidazolecarboxamide + L-Glutamine <=> D-erythro-1-(Imidazol-4-yl)glycerol 3-phosphate + 1-(5'-Phosphoribosyl)-5-amino-4-imidazolecarboxamide + L-Glutamate (R04558, EC 4.3.2.10). Catalysed by imidazole glycerol-phosphate synthase subunit HisF: methR_P3368; imidazole glycerol-phosphate synthase subunit HisH: methR_P3370.
6. D-erythro-1-(Imidazol-4-yl)glycerol 3-phosphate => 3-(Imidazol-4-yl)-2-oxopropyl phosphate. D-erythro-1-(Imidazol-4-yl)glycerol 3-phosphate <=> 3-(Imidazol-4-yl)-2-oxopropyl phosphate + H2O (R03457, EC 4.2.1.19). Catalysed by imidazoleglycerol-phosphate dehydratase: methR_P3371.
7. 3-(Imidazol-4-yl)-2-oxopropyl phosphate <=> L-Histidinol phosphate. L-Histidinol phosphate + 2-Oxoglutarate <=> 3-(Imidazol-4-yl)-2-oxopropyl phosphate + L-Glutamate (R03243, EC 2.6.1.9). Catalysed by histidinol-phosphate aminotransferase: methR_P1932, methR_P0763.
8. L-Histidinol phosphate => L-Histidinol. Reaction R03013. No gene is listed for this step.
9. L-Histidinol => L-Histidinal. L-Histidinol + NAD+ <=> L-Histidinal + NADH + H+ (R03012, EC 1.1.1.23). Catalysed by histidinol dehydrogenase: methR_P0765.
10. L-Histidinal => L-Histidine. L-Histidinal + H2O + NAD+ <=> L-Histidine + NADH + H+ (R01163, EC 1.1.1.23). Catalysed by histidinol dehydrogenase: methR_P0765.

## Modules complete in this genome
  Histidine biosynthesis, PRPP => histidine (M00026)
